# Glycine, serine and threonine metabolism - Anopheles coluzzii
KEGG pathway acoz00260
Organism: Anopheles coluzzii (Eukaryotes > Animals > Insects > Diptera)
Derived from the reference map by orthology, which does not show that the pathway is active here.
Class: Metabolism > Amino acid metabolism

Serine is derived from 3-phospho-D-glycerate, an intermediate of glycolysis, and glycine is derived from serine. Threonine is an essential amino acid, which animals cannot synthesize. In bacteria and plants, threonine is derived from aspartate.

Serine biosynthesis, glycerate-3P => serine (module M00020, complete in this genome):
1) 3-Phospho-D-glycerate <=> 3-Phosphonooxypyruvate. 3-Phospho-D-glycerate + NAD+ <=> 3-Phosphonooxypyruvate + NADH + H+ (R01513, EC 1.1.1.95). Catalysed by D-3-phosphoglycerate dehydrogenase / 2-oxoglutarate reductase: 120954648.
2) 3-Phosphonooxypyruvate <=> O-Phospho-L-serine. O-Phospho-L-serine + 2-Oxoglutarate <=> 3-Phosphonooxypyruvate + L-Glutamate (R04173, EC 2.6.1.52). Catalysed by phosphoserine aminotransferase: 120954021.
3) O-Phospho-L-serine => L-Serine. O-Phospho-L-serine + H2O <=> L-Serine + Orthophosphate (R00582, EC 3.1.3.3). Catalysed by phosphoserine phosphatase: aay (120955149).

Glycine cleavage system (module M00621, complete in this genome):
1) Glycine + Lipoylprotein <=> [Protein]-S8-aminomethyldihydrolipoyllysine + CO2 (R03425, EC 1.4.4.2). Catalysed by glycine cleavage system P protein (glycine dehydrogenase): 120949153.
2) [Protein]-S8-aminomethyldihydrolipoyllysine + Tetrahydrofolate <=> Dihydrolipoylprotein + 5,10-Methylenetetrahydrofolate + Ammonia (R04125, EC 2.1.2.10). Catalysed by glycine cleavage system T protein (aminomethyltransferase): 120950805.
3) Dihydrolipoylprotein => Lipoylprotein. Dihydrolipoylprotein + NAD+ <=> Lipoylprotein + NADH + H+ (R03815, EC 1.8.1.4). Catalysed by dihydrolipoyl dehydrogenase: 120955778.
4) From the substrate of step 2: Glycine + Tetrahydrofolate => Ammonia + 5,10-Methylenetetrahydrofolate. Glycine + Tetrahydrofolate + NAD+ <=> 5,10-Methylenetetrahydrofolate + Ammonia + CO2 + NADH + H+ (R01221, EC 1.4.1.27). Catalysed by glycine cleavage system P protein (glycine dehydrogenase): 120949153; dihydrolipoyl dehydrogenase: 120955778; glycine cleavage system T protein (aminomethyltransferase): 120950805; glycine cleavage system H protein: ppl (120952084).

Cysteine biosynthesis, homocysteine + serine => cysteine (module M00338, complete in this genome):
1) L-Serine + L-Homocysteine => L-Cystathionine. L-Serine + L-Homocysteine <=> L-Cystathionine + H2O (R01290, EC 4.2.1.22). Catalysed by cystathionine beta-synthase: 120955704.
2) L-Cystathionine <=> L-Cysteine. L-Cystathionine + H2O <=> L-Cysteine + Ammonia + 2-Oxobutanoate (R01001, EC 4.4.1.1). Catalysed by cystathionine gamma-lyase: Cth (120955621).

Further reactions:
* Glycine <=> L-Serine. 5,10-Methylenetetrahydrofolate + Glycine + H2O <=> Tetrahydrofolate + L-Serine (R00945, EC 2.1.2.1). Catalysed by glycine hydroxymethyltransferase: Shmt (120960846).
* L-Serine => Pyruvate. L-Serine <=> Pyruvate + Ammonia (R00220, EC 4.3.1.19). Catalysed by threonine dehydratase: 120951278.
* Sarcosine => Glycine. Sarcosine + Tetrahydrofolate + Electron-transferring flavoprotein <=> Glycine + 5,10-Methylenetetrahydrofolate + Reduced electron-transferring flavoprotein (R00611, EC 1.5.8.3). Catalysed by sarcosine dehydrogenase: Sardh (120951228).
* Betaine aldehyde => Betaine. Betaine aldehyde + NAD+ + H2O <=> Betaine + NADH + 2 H+ (R02565, EC 1.2.1.8). Catalysed by aldehyde dehydrogenase family 7 member A1: Aldh7A1 (120959177).
* Betaine aldehyde => Betaine. Betaine aldehyde + NADP+ + H2O <=> Betaine + NADPH + 2 H+ (R02566, EC 1.2.1.8). Catalysed by aldehyde dehydrogenase family 7 member A1: Aldh7A1.
* L-Threonine <=> Glycine. L-Threonine <=> Glycine + Acetaldehyde (R00751, EC 4.1.2.48). Catalysed by threonine aldolase: 120951585.
* Glycine => Glyoxylate. Glycine + H2O + Oxygen <=> Glyoxylate + Ammonia + Hydrogen peroxide (R00366, EC 1.4.3.3). Catalysed by D-amino-acid oxidase: 120948434, Daao2 (120950806).
* Glycine <=> Sarcosine. S-Adenosyl-L-methionine + Glycine <=> S-Adenosyl-L-homocysteine + Sarcosine (R00367, EC 2.1.1.20). Catalysed by glycine N-methyltransferase: 120949558.
* Glycine <=> L-2-Amino-3-oxobutanoic acid. Acetyl-CoA + Glycine <=> CoA + L-2-Amino-3-oxobutanoic acid (R00371, EC 2.3.1.29). Catalysed by glycine C-acetyltransferase: Gcat (120947456).
* Aminoacetone => Methylglyoxal. Aminoacetone + H2O + Oxygen <=> Methylglyoxal + Ammonia + Hydrogen peroxide (R02529, EC 1.4.3.4). Catalysed by monoamine oxidase: shps (120958545).
* Glycine <=> Glyoxylate. Glycine + 2-Oxoglutarate <=> Glyoxylate + L-Glutamate (R00372, EC 2.6.1.44). Catalysed by alanine-glyoxylate transaminase / (R)-3-amino-2-methylpropionate-pyruvate transaminase: 120955850; alanine-glyoxylate transaminase / serine-glyoxylate transaminase / serine-pyruvate transaminase: Agxt (120951501), 120957530.
* Glycine => 5-Aminolevulinate. Succinyl-CoA + Glycine <=> 5-Aminolevulinate + CoA + CO2 (R00830, EC 2.3.1.37). Catalysed by 5-aminolevulinate synthase: Alas (120947787).
* Glycine <=> L-Allothreonine. L-Allothreonine <=> Glycine + Acetaldehyde (R06171, EC 4.1.2.48). Catalysed by threonine aldolase: 120951585.
* L-Threonine => 2-Oxobutanoate. L-Threonine <=> 2-Oxobutanoate + Ammonia (R00996, EC 4.3.1.19). Catalysed by threonine dehydratase: 120951278.
* L-Threonine => L-2-Amino-3-oxobutanoic acid. L-Threonine + NAD+ <=> L-2-Amino-3-oxobutanoic acid + NADH + H+ (R01465, EC 1.1.1.103). Catalysed by threonine 3-dehydrogenase: Tdh (120957897).
* L-Serine <=> Hydroxypyruvate. L-Serine + Pyruvate <=> Hydroxypyruvate + L-Alanine (R00585, EC 2.6.1.51). Catalysed by alanine-glyoxylate transaminase / serine-glyoxylate transaminase / serine-pyruvate transaminase: Agxt, 120957530.
* L-Serine <=> Glycine. L-Serine + Glyoxylate <=> Hydroxypyruvate + Glycine (R00588, EC 2.6.1.45). Catalysed by alanine-glyoxylate transaminase / serine-glyoxylate transaminase / serine-pyruvate transaminase: Agxt, 120957530.
* L-Serine => L-Cysteine. L-Serine + Hydrogen sulfide <=> L-Cysteine + H2O (R00891, EC 4.2.1.22). Catalysed by cystathionine beta-synthase: 120955704.
* D-Glycerate <=> Hydroxypyruvate. D-Glycerate + NAD+ <=> Hydroxypyruvate + NADH + H+ (R01388, EC 1.1.1.81). Catalysed by glyoxylate/hydroxypyruvate reductase: 120953628, 120956436, 120957918, 120957919.
* D-Glycerate <=> Hydroxypyruvate. D-Glycerate + NADP+ <=> Hydroxypyruvate + NADPH + H+ (R01392, EC 1.1.1.79, 1.1.1.81). Catalysed by glyoxylate/hydroxypyruvate reductase: 120953628, 120956436, 120957918, 120957919.
* D-Glycerate => 2-Phospho-D-glycerate. D-Glycerate + ATP <=> 2-Phospho-D-glycerate + ADP (R08572, EC 2.7.1.165). Catalysed by glycerate 2-kinase: 120958671.
* 2-Phospho-D-glycerate <=> 3-Phospho-D-glycerate (R01518, EC 5.4.2.11). Catalysed by 2,3-bisphosphoglycerate-dependent phosphoglycerate mutase: 120951294, 120950099.

Compounds on the reference map, across all species:
CO2; Ammonia; Pyruvate; Glycine; Glyoxylate; L-Aspartate; L-Serine; L-Tryptophan; L-Cysteine; Tetrahydrofolate; 2-Oxobutanoate; Choline; 5,10-Methylenetetrahydrofolate; Hydroxypyruvate; L-Threonine; 3-Phospho-D-glycerate; Sarcosine; D-Glycerate; L-Homoserine; Creatine; 5-Aminolevulinate; L-Aspartate 4-semialdehyde; Methylglyoxal; Betaine aldehyde; Guanidinoacetate; 2-Phospho-D-glycerate; Betaine; D-Serine; 1,3-Diaminopropane; O-Phospho-L-serine; N,N-Dimethylglycine; O-Phospho-L-homoserine; [Protein]-S8-aminomethyldihydrolipoyllysine; Aminoacetone; Lipoylprotein; L-Cystathionine; Phosphatidylserine; Dihydrolipoylprotein; 4-Phospho-L-aspartate; (R)-1-Aminopropan-2-ol; 3-Phosphonooxypyruvate; L-2,4-Diaminobutanoate; L-2-Amino-3-oxobutanoic acid; L-Allothreonine; Ectoine; N(gamma)-Acetyldiaminobutyrate; 5-Hydroxyectoine; N(alpha)-Acetyl-L-2,4-diaminobutyrate

Modules complete in this genome:
* Serine biosynthesis, glycerate-3P => serine (M00020)
* Cysteine biosynthesis, homocysteine + serine => cysteine (M00338)
* Glycine cleavage system (M00621)

Related pathways:
* Glycolysis / Gluconeogenesis; Citrate cycle (TCA cycle); Purine metabolism; Alanine, aspartate and glutamate metabolism; Cysteine and methionine metabolism; Valine, leucine and isoleucine biosynthesis; Arginine and proline metabolism; D-Amino acid metabolism; Glycerophospholipid metabolism; Sphingolipid metabolism; Pyruvate metabolism; Glyoxylate and dicarboxylate metabolism; Propanoate metabolism; Porphyrin metabolism; Sulfur metabolism
